LOC101509884 targets
Cicer arietinum, PlantRegMap

Method: promoter scan with the factor's binding motif, no further support

Genes with the motif in their promoter (336):
accD, atpB, LOC101488215, LOC101488315, LOC101488320, LOC101488416, LOC101488549, LOC101488558, LOC101488594, LOC101488799, LOC101488972, LOC101489007, LOC101489009, LOC101489095, LOC101489129, LOC101489140, LOC101489179, LOC101489194, LOC101489288, LOC101489469, LOC101489484, LOC101489495, LOC101489683, LOC101489916, LOC101489979,
LOC101489981, LOC101490185, LOC101490197, LOC101490255, LOC101490417, LOC101490457, LOC101490707, LOC101490941, LOC101490948, LOC101490976, LOC101490980, LOC101491027, LOC101491160, LOC101491264, LOC101491269, LOC101491395, LOC101491433, LOC101491436, LOC101491438, LOC101491495, LOC101491584, LOC101491808, LOC101491831, LOC101491850, LOC101492040,
LOC101492105, LOC101492233, LOC101492373, LOC101492458, LOC101492553, LOC101492914, LOC101492967, LOC101492972, LOC101492980, LOC101493080, LOC101493207, LOC101493363, LOC101493443, LOC101493456, LOC101493535, LOC101493545, LOC101493599, LOC101493641, LOC101493753, LOC101493799, LOC101493850, LOC101494361, LOC101494442, LOC101494443, LOC101494457,
LOC101494481, LOC101494501, LOC101494541, LOC101494593, LOC101494673, LOC101494733, LOC101494820, LOC101494826, LOC101494832, LOC101494954, LOC101494998, LOC101495059, LOC101495099, LOC101495183, LOC101495257, LOC101495479, LOC101495713, LOC101495753, LOC101495777, LOC101496075, LOC101496276, LOC101496279, LOC101496349, LOC101496440, LOC101496468,
LOC101496576, LOC101496623, LOC101496625, LOC101496942, LOC101496949, LOC101496979, LOC101497058, LOC101497182, LOC101497213, LOC101497284, LOC101497314, LOC101497319, LOC101497394, LOC101497826, LOC101497944, LOC101497953, LOC101497992, LOC101498031, LOC101498041, LOC101498082, LOC101498085, LOC101498182, LOC101498323, LOC101498337, LOC101498451,
LOC101498470, LOC101498553, LOC101498686, LOC101498741, LOC101498883, LOC101499027, LOC101499030, LOC101499037, LOC101499065, LOC101499139, LOC101499405, LOC101499950, LOC101500215, LOC101500499, LOC101500565, LOC101500680, LOC101500683, LOC101500956, LOC101501002, LOC101501174, LOC101501189, LOC101501208, LOC101501333, LOC101501568, LOC101501575,
LOC101501622, LOC101501665, LOC101501743, LOC101501751, LOC101501904, LOC101501922, LOC101502063, LOC101502155, LOC101502375, LOC101502396, LOC101502684, LOC101502736, LOC101502773, LOC101502847, LOC101503003, LOC101503050, LOC101503186, LOC101503262, LOC101503535, LOC101503553, LOC101503600, LOC101503922, LOC101503959, LOC101504002, LOC101504303,
LOC101504356, LOC101504578, LOC101504660, LOC101504717, LOC101504747, LOC101504813, LOC101505120, LOC101505240, LOC101505710, LOC101505731, LOC101505776, LOC101505896, LOC101506014, LOC101506075, LOC101506113, LOC101506246, LOC101506294, LOC101506306, LOC101506483, LOC101506524, LOC101506559, LOC101506577, LOC101506678, LOC101506757, LOC101506816,
LOC101507163, LOC101507348, LOC101507448, LOC101507716, LOC101507746, LOC101507757, LOC101507817, LOC101507881, LOC101508060, LOC101508121, LOC101508144, LOC101508487, LOC101508644, LOC101508674, LOC101508742, LOC101508772, LOC101508815, LOC101508907, LOC101509037, LOC101509130, LOC101509216, LOC101509246, LOC101509496, LOC101509570, LOC101509575,
LOC101509583, LOC101509665, LOC101509754, LOC101509768, LOC101510390, LOC101510464, LOC101510480, LOC101510521, LOC101510550, LOC101510619, LOC101510929, LOC101510979, LOC101511216, LOC101511227, LOC101511263, LOC101511301, LOC101511519, LOC101511529, LOC101511633, LOC101511644, LOC101511814, LOC101511843, LOC101511979, LOC101512187, LOC101512575,
LOC101512718, LOC101512768, LOC101512783, LOC101512876, LOC101512920, LOC101513047, LOC101513048, LOC101513204, LOC101513208, LOC101513249, LOC101513309, LOC101513343, LOC101513443, LOC101513672, LOC101513707, LOC101513715, LOC101513726, LOC101513741, LOC101513859, LOC101513886, LOC101513915, LOC101514075, LOC101514113, LOC101514244, LOC101514475,
LOC101514490, LOC101514530, LOC101514604, LOC101514618, LOC101514652, LOC101514759, LOC101514771, LOC101514806, LOC101514871, LOC101514885, LOC101514947, LOC101515104, LOC101515133, LOC101515334, LOC101515367, LOC101515459, LOC101515672, LOC101515723, LOC101515732, LOC101515766, LOC101515776, LOC105851055, LOC105851295, LOC105851313, LOC105851325,
LOC105851340, LOC105851352, LOC105851436, LOC105851525, LOC105851747, LOC105851761, LOC105851783, LOC105852017, LOC105852070, LOC105852186, LOC105852225, LOC105852313, LOC105852371, LOC105852395, LOC105852412, LOC105852423, LOC105852687, LOC105852729, LOC105852758, LOC105852794, LOC105852815, LOC105852834, LOC105852846, LOC105852876, LOC105852957,
LOC105853007, LOC105853088, LOC105853111, TRNAG-GCC, TRNAG-UCC, TRNAI-UAU, TRNAL-AAG, TRNAN-GUU, UGT71G3, UGT74K2, UGT79B25
